Organism: Puia dinghuensis. Proteins placed by automatic annotation (unreviewed entries).

Sub-pathway: L-valine from pyruvate
Step 1 of 4: acetolactate synthase (EC 2.2.1.6). Genes: ilvH (GCM10011511_43620, A0A8J2UGM1), ilvB (GCM10011511_43600, A0A8J2UGM3)
  2 pyruvate + H(+) = (2S)-2-acetolactate + CO2 [RHEA:25249]
Step 3 of 4: dihydroxy-acid dehydratase (EC 4.2.1.9). Genes: ilvD (GCM10011511_43590, A0A8J2UH79)
  (2R)-2,3-dihydroxy-3-methylbutanoate = 3-methyl-2-oxobutanoate + H2O [RHEA:24809]
  (2R,3R)-2,3-dihydroxy-3-methylpentanoate = (S)-3-methyl-2-oxopentanoate + H2O [RHEA:27694]
Step 4 of 4: branched-chain-amino-acid transaminase (EC 2.6.1.42). Genes: ilvE (GCM10011511_43580, A0A8J2UGU4)
  L-leucine + 2-oxoglutarate = 4-methyl-2-oxopentanoate + L-glutamate [RHEA:18321]
  L-isoleucine + 2-oxoglutarate = (S)-3-methyl-2-oxopentanoate + L-glutamate [RHEA:24801]
  L-valine + 2-oxoglutarate = 3-methyl-2-oxobutanoate + L-glutamate [RHEA:24813]
Step 4 of 4: branched-chain-amino-acid transaminase (EC 2.6.1.42). Genes: ilvE (GCM10011511_41080, A0A8J2UG88)
  L-leucine + 2-oxoglutarate = 4-methyl-2-oxopentanoate + L-glutamate [RHEA:18321]
  L-valine + 2-oxoglutarate = 3-methyl-2-oxobutanoate + L-glutamate [RHEA:24813]
  L-isoleucine + 2-oxoglutarate = (S)-3-methyl-2-oxopentanoate + L-glutamate [RHEA:24801]
Step 4 of 4: branched-chain-amino-acid transaminase (EC 2.6.1.42). Genes: GCM10011511_57160 (A0A8J2UKH9)
  L-isoleucine + 2-oxoglutarate = (S)-3-methyl-2-oxopentanoate + L-glutamate [RHEA:24801]
  L-valine + 2-oxoglutarate = 3-methyl-2-oxobutanoate + L-glutamate [RHEA:24813]
  L-leucine + 2-oxoglutarate = 4-methyl-2-oxopentanoate + L-glutamate [RHEA:18321]

Not placed at a step:
Other members. Genes: GCM10011511_43630 (A0A8J2UGQ7)

Pathway: L-valine biosynthesis (amino-acid biosynthesis) in Puia dinghuensis.
